Organism: Kalanchoe fedtschenkoi
Source: KfedtschenkoiCyc enzyme list, placed on PMN pathways by enzyme name (computationally predicted pathway/genome database)

Steps:
1. castasterone + 3'-phosphoadenylyl-sulfate => a castasterone-sulfate + adenosine 3',5'-bisphosphate (EC 2.8.2)
   no enzyme is linked to this step in the database
2. brassinolide + 3'-phosphoadenylyl-sulfate => a brassinolide sulfate + adenosine 3',5'-bisphosphate (EC 2.8.2)
   no enzyme is linked to this step in the database
3. brassinolide + UDP-α-D-glucose => brassinolide-23-O-glucoside + UDP + H+ (EC 2.4.1)
   no enzyme is linked to this step in the database
4. castasterone + UDP-α-D-glucose => castasterone-23-O-glucoside + UDP + H+ (EC 2.4.1)
   no enzyme is linked to this step in the database
5. brassinolide + dioxygen + a reduced two electron carrier => 26-hydroxybrassinolide + H2O + an oxidized electron carrier
   enzyme: brassinolide C-26 hydroxylase, encoded by Kaladp0031s0136, Kaladp0055s0509, Kaladp0040s0594, Kaladp0034s0152, Kaladp0082s0020, Kaladp0082s0021, Kaladp0024s0157, Kaladp0072s0031, Kaladp0978s0003, Kaladp0058s0528
6. castasterone + dioxygen + a reduced two electron carrier => 26-hydroxycastasterone + H2O + an oxidized electron carrier (EC 1.14.14)
   enzyme: castasterone C-26 hydroxylase, encoded by Kaladp0031s0136, Kaladp0055s0509, Kaladp0040s0594, Kaladp0034s0152, Kaladp0082s0020, Kaladp0082s0021, Kaladp0024s0157, Kaladp0072s0031, Kaladp0978s0003, Kaladp0058s0528

Genes (10): Kaladp0031s0136, Kaladp0055s0509, Kaladp0040s0594, Kaladp0034s0152, Kaladp0082s0020, Kaladp0082s0021, Kaladp0024s0157, Kaladp0072s0031, Kaladp0978s0003, Kaladp0058s0528

The pathway described above is: brassinosteroids inactivation

Identifier: PWY-6546
Pathway class: Metabolite Inactivation; Metabolic Clusters; Plant Hormone Degradation
Linked pathways: brassinolide -> brassinosteroid biosynthesis II -> brassinosteroid biosynthesis I; castasterone -> brassinosteroid biosynthesis II -> brassinosteroid biosynthesis I
Evidence in the reference record: experimental
References: PMID 14605216, 16214889

Summary (from the reference record of this pathway):
Brassinosteroids (BR) are growth-promoting plant hormones. Brassinolide is the most active BR, whereas 26-hydroxybrassinolide is an inactive hormone [PMID 14605216]. Two CYP450s have been identified in Arabidopsis to inactivate BR, however via different biochemical mechanisms. CYP734A1 (previously called CYP72B1) was shown, biochemically and genetically, to be a C-26 hydroxylase that inactivates BR by converting brassinolide and castasteron to 26-hydroxybrassinolide and 26-hydroxycastasterone, respectively [PMID 14605216]. CYP72C1 is a homolog of CYP734A1. Although metabolite analysis of CYP72C1 over-expression mutant indicated that brassinolide, castasterone, 6-deoxocastasterone, 3-dehydro-6-deoxoteasterone, 6-deoxotyphasterol and typhasterol are all potential substrates of CYP72C1, no corresponding C-26 hydroxylation products was found [PMID 15773851]. The mode of action for CYP72C1 is unclear. In addition to 26-hydroxylation, BR may be inactivated by 23-O-glucosulation. Over-expression of the Arabidopsis UDP-glucosyltransferase UGT73C5 in Arabidopsis plants led to BR-deficient phenotypes. Feeding the UGT73C5-overexpressing plants with castasterone (CS) and brassinolide (BL) caused a two orders of magnitude increase of 23-O-glucosides of CS and BL. The results suggested a role of glucosylation by UGT73C5 in BR homeostasis [PMID 16214889]. A brassinosteroid sulfotransferase activity was also found in Arabidopsis which indicating another possible route of BR-inactivation [PMID 17039368].
